EMBL GEMs Prochlorococcus marinus str AS9601: Cell Envelope Biosynthesis
Organism: Prochlorococcus marinus str AS9601
99 reactions and 32 genes.
The model file names no subsystems; reactions are grouped by the subsystem or pathway that their identifiers have in BiGG, VMH, KEGG or MetaCyc, so a group may be only a fragment of its pathway.

reaction | equation | compartment | EC | gene rule | PMID
3-oxoacyl-[acyl-carrier-protein] reductase (n-C4:0) | Acetoacetyl-ACP + H+ + NADPH <-> (3R)-3-Hydroxyacyl-[acyl-carrier protein] + NADP+ | cytosol | 1.1.1.100 | WP_011817876.1 or WP_011818205.1 | -
3-hydroxyacyl-[acyl-carrier-protein] dehydratase (n-C4:0) | (3R)-3-Hydroxyacyl-[acyl-carrier protein] -> But-2-enoyl-[acyl-carrier protein] + H2O | cytosol | 4.2.1.58 | WP_011818951.1 | -
Enoyl-[acyl-carrier-protein] reductase (NADPH) (n-C4:0) | But-2-enoyl-[acyl-carrier protein] + H+ + NADPH -> Butyryl-ACP (n-C4:0ACP) + NADP+ | cytosol | 2.3.1.86 | WP_011817774.1 | -
3-oxoacyl-[acyl-carrier-protein] synthase (n-C6:0) | Butyryl-ACP (n-C4:0ACP) + H+ + Malonyl-[acyl-carrier protein] -> 3-Oxohexanoyl-[acyl-carrier protein] + Acyl carrier protein + CO2 | cytosol | 2.3.1.86 | WP_011819221.1 | -
3-oxoacyl-[acyl-carrier-protein] reductase (n-C6:0) | 3-Oxohexanoyl-[acyl-carrier protein] + H+ + NADPH <-> (R)-3-Hydroxyhexanoyl-[acyl-carrier protein] + NADP+ | cytosol | 2.3.1.86 | WP_011817876.1 or WP_011818205.1 | -
3-hydroxyacyl-[acyl-carrier-protein] dehydratase (n-C6:0) | (R)-3-Hydroxyhexanoyl-[acyl-carrier protein] -> H2O + Trans-Hex-2-enoyl-[acyl-carrier protein] | cytosol | 4.2.1.59 | WP_011818951.1 | -
Enoyl-[acyl-carrier-protein] reductase (NADPH) (n-C6:0) | H+ + NADPH + Trans-Hex-2-enoyl-[acyl-carrier protein] -> Hexanoyl-ACP (n-C6:0ACP) + NADP+ | cytosol | 2.3.1.86 | WP_011817774.1 | -
3-oxoacyl-[acyl-carrier-protein] synthase (n-C8:0) | H+ + Hexanoyl-ACP (n-C6:0ACP) + Malonyl-[acyl-carrier protein] -> 3-Oxooctanoyl-[acyl-carrier protein] + Acyl carrier protein + CO2 | cytosol | 2.3.1.86 | WP_011819221.1 | -
3-oxoacyl-[acyl-carrier-protein] reductase (n-C8:0) | 3-Oxooctanoyl-[acyl-carrier protein] + H+ + NADPH <-> (R)-3-Hydroxyoctanoyl-[acyl-carrier protein] + NADP+ | cytosol | 2.3.1.86 | WP_011817876.1 or WP_011818205.1 | -
3-hydroxyacyl-[acyl-carrier-protein] dehydratase (n-C8:0) | (R)-3-Hydroxyoctanoyl-[acyl-carrier protein] -> H2O + Trans-Oct-2-enoyl-[acyl-carrier protein] | cytosol | 4.2.1.59 | WP_011818951.1 | -
Enoyl-[acyl-carrier-protein] reductase (NADPH) (n-C8:0) | H+ + NADPH + Trans-Oct-2-enoyl-[acyl-carrier protein] -> NADP+ + Octanoyl-ACP (n-C8:0ACP) | cytosol | 2.3.1.86 | WP_011817774.1 | -
3-oxoacyl-[acyl-carrier-protein] synthase (n-C10:0) | H+ + Malonyl-[acyl-carrier protein] + Octanoyl-ACP (n-C8:0ACP) -> 3-Oxodecanoyl-[acyl-carrier protein] + Acyl carrier protein + CO2 | cytosol | 2.3.1.86 | WP_011819221.1 | -
3-oxoacyl-[acyl-carrier-protein] reductase (n-C10:0) | 3-Oxodecanoyl-[acyl-carrier protein] + H+ + NADPH <-> (R)-3-Hydroxydecanoyl-[acyl-carrier protein] + NADP+ | cytosol | 2.3.1.86 | WP_011817876.1 or WP_011818205.1 | -
3-hydroxyacyl-[acyl-carrier-protein] dehydratase (n-C10:0) | (R)-3-Hydroxydecanoyl-[acyl-carrier protein] -> H2O + Trans-Dec-2-enoyl-[acyl-carrier protein] | cytosol | 4.2.1.59 | WP_011818951.1 | -
Enoyl-[acyl-carrier-protein] reductase (NADPH) (n-C10:0) | H+ + NADPH + Trans-Dec-2-enoyl-[acyl-carrier protein] -> Decanoyl-ACP (n-C10:0ACP) + NADP+ | cytosol | 2.3.1.86 | WP_011817774.1 | -
3-oxoacyl-[acyl-carrier-protein] synthase (n-C12:0) | Decanoyl-ACP (n-C10:0ACP) + H+ + Malonyl-[acyl-carrier protein] -> 3-Oxododecanoyl-[acyl-carrier protein] + Acyl carrier protein + CO2 | cytosol | 2.3.1.86 | WP_011819221.1 | -
3-oxoacyl-[acyl-carrier-protein] reductase (n-C12:0) | 3-Oxododecanoyl-[acyl-carrier protein] + H+ + NADPH <-> (R)-3-Hydroxydodecanoyl-[acyl-carrier protein] + NADP+ | cytosol | 2.3.1.86 | WP_011817876.1 or WP_011818205.1 | -
3-hydroxyacyl-[acyl-carrier-protein] dehydratase (n-C12:0) | (R)-3-Hydroxydodecanoyl-[acyl-carrier protein] -> H2O + Trans-Dodec-2-enoyl-[acyl-carrier protein] | cytosol | 4.2.1.59 | WP_011818951.1 | -
Enoyl-[acyl-carrier-protein] reductase (NADPH) (n-C12:0) | H+ + NADPH + Trans-Dodec-2-enoyl-[acyl-carrier protein] -> Dodecanoyl-ACP (n-C12:0ACP) + NADP+ | cytosol | 2.3.1.86 | WP_011817774.1 | -
3-oxoacyl-[acyl-carrier-protein] synthase (n-C14:0) | Dodecanoyl-ACP (n-C12:0ACP) + H+ + Malonyl-[acyl-carrier protein] -> 3-Oxotetradecanoyl-[acyl-carrier protein] + Acyl carrier protein + CO2 | cytosol | 2.3.1.86 | WP_011819221.1 | -
3-oxoacyl-[acyl-carrier-protein] reductase (n-C14:0) | 3-Oxotetradecanoyl-[acyl-carrier protein] + H+ + NADPH <-> (R)-3-Hydroxytetradecanoyl-[acyl-carrier protein] + NADP+ | cytosol | 2.3.1.86 | WP_011817876.1 or WP_011818205.1 | -
3-hydroxyacyl-[acyl-carrier-protein] dehydratase (n-C14:0) | (R)-3-Hydroxytetradecanoyl-[acyl-carrier protein] -> H2O + Trans-Tetradec-2-enoyl-[acyl-carrier protein] | cytosol | 4.2.1.59 | WP_011818951.1 | -
Enoyl-[acyl-carrier-protein] reductase (NADPH) (n-C14:0) | H+ + NADPH + Trans-Tetradec-2-enoyl-[acyl-carrier protein] -> Myristoyl-ACP (n-C14:0ACP) + NADP+ | cytosol | 2.3.1.86 | WP_011817774.1 | -
3-oxoacyl-[acyl-carrier-protein] synthase (n-C16:0) | H+ + Malonyl-[acyl-carrier protein] + Myristoyl-ACP (n-C14:0ACP) -> 3-Oxohexadecanoyl-[acyl-carrier protein] + Acyl carrier protein + CO2 | cytosol | 2.3.1.86 | WP_011819221.1 | -
3-oxoacyl-[acyl-carrier-protein] reductase (n-C16:0) | 3-Oxohexadecanoyl-[acyl-carrier protein] + H+ + NADPH <-> R-3-hydroxypalmitoyl-[acyl-carrier protein] + NADP+ | cytosol | 2.3.1.86 | WP_011817876.1 or WP_011818205.1 | -
3-hydroxyacyl-[acyl-carrier-protein] dehydratase (n-C16:0) | R-3-hydroxypalmitoyl-[acyl-carrier protein] -> H2O + Trans-Hexadec-2-enoyl-[acyl-carrier protein] | cytosol | 4.2.1.59 | WP_011818951.1 | -
Enoyl-[acyl-carrier-protein] reductase (NADPH) (n-C16:0) | H+ + NADPH + Trans-Hexadec-2-enoyl-[acyl-carrier protein] -> NADP+ + Palmitoyl-ACP (n-C16:0ACP) | cytosol | 1.3.1.10 | WP_011817774.1 | -
3-oxoacyl-[acyl-carrier-protein] synthase (n-C18:0) | H+ + Malonyl-[acyl-carrier protein] + Palmitoyl-ACP (n-C16:0ACP) -> 3-Oxooctadecanoyl-[acyl-carrier protein] + Acyl carrier protein + CO2 | cytosol | 2.3.1.41 | WP_011819221.1 | -
3-oxoacyl-[acyl-carrier-protein] reductase (n-C18:0) | 3-Oxooctadecanoyl-[acyl-carrier protein] + H+ + NADPH <-> (R)-3-Hydroxyoctadecanoyl-[acyl-carrier protein] + NADP+ | cytosol | 1.1.1.100 | WP_011817876.1 or WP_011818205.1 | -
3-hydroxyacyl-[acyl-carrier-protein] dehydratase (n-C18:0) | (R)-3-Hydroxyoctadecanoyl-[acyl-carrier protein] -> H2O + Trans-octadec-2-enoyl-[acyl-carrier protein] | cytosol | 4.2.1.61 | WP_011818951.1 | -
Enoyl-[acyl-carrier-protein] reductase (NADPH) (n-C18:0) | H+ + NADPH + Trans-octadec-2-enoyl-[acyl-carrier protein] -> NADP+ + Octadecanoyl-ACP (n-C18:0ACP) | cytosol | 1.3.1.10 | WP_011817774.1 | -
Acyl-[acyl-carrier-protein] synthetase (n-C14:0) | Acyl carrier protein + ATP + Tetradecanoate (n-C14:0) -> AMP + Myristoyl-ACP (n-C14:0ACP) + Diphosphate | cytosol | 6.2.1.20 | WP_002808065.1 and WP_011818645.1 | -
Acyl-[acyl-carrier-protein] synthetase  (n-C14:1) | Acyl carrier protein + ATP + Tetradecenoate (n-C14:1) -> AMP + Diphosphate + Cis-tetradec-7-enoyl-[acyl-carrier protein] (n-C14:1) | cytosol | 6.2.1.20 | WP_002808065.1 and WP_011818645.1 | -
3-oxoacyl-[acyl-carrier-protein] synthase (n-C16:1) | H+ + Malonyl-[acyl-carrier protein] + Cis-tetradec-7-enoyl-[acyl-carrier protein] (n-C14:1) -> 3-oxo-cis-palm-9-eoyl-[acyl-carrier protein] + Acyl carrier protein + CO2 | cytosol | 2.3.1.41 | WP_011819221.1 | -
3-oxoacyl-[acyl-carrier-protein] reductase (n-C16:1) | 3-oxo-cis-palm-9-eoyl-[acyl-carrier protein] + H+ + NADPH -> (R)-3-hydroxy-cis-palm-9-eoyl-[acyl-carrier protein] + NADP+ | cytosol | 1.1.1.100 | WP_011817876.1 or WP_011818205.1 | -
3-hydroxyacyl-[acyl-carrier-protein] dehydratase (n-C16:1) | (R)-3-hydroxy-cis-palm-9-eoyl-[acyl-carrier protein] -> H2O + Trans-3-cis-9-palmitoleoyl-[acyl-carrier protein] | cytosol | 4.2.1.61 | WP_011818951.1 | -
Enoyl-[acyl-carrier-protein] reductase (NADPH) (n-C16:1) | H+ + NADPH + Trans-3-cis-9-palmitoleoyl-[acyl-carrier protein] -> Cis-hexadec-9-enoyl-[acyl-carrier protein] (n-C16:1) + NADP+ | cytosol | 1.3.1.10 | WP_011817774.1 | -
3-oxoacyl-[acyl-carrier-protein] synthase (n-C18:1) | H+ + Cis-hexadec-9-enoyl-[acyl-carrier protein] (n-C16:1) + Malonyl-[acyl-carrier protein] -> 3-oxo-cis-vacc-11-enoyl-[acyl-carrier protein] + Acyl carrier protein + CO2 | cytosol | 2.3.1.179 | WP_011819221.1 | -
3-oxoacyl-[acyl-carrier-protein] reductase (n-C18:1) | 3-oxo-cis-vacc-11-enoyl-[acyl-carrier protein] + H+ + NADPH -> (R)-3-hydroxy-cis-vacc-11-enoyl-[acyl-carrier protein] + NADP+ | cytosol | 1.1.1.100 | WP_011817876.1 or WP_011818205.1 | -
3-hydroxyacyl-[acyl-carrier-protein] dehydratase (n-C18:1) | (R)-3-hydroxy-cis-vacc-11-enoyl-[acyl-carrier protein] -> H2O + Trans-3-cis-11-vacceoyl-[acyl-carrier protein] | cytosol | 4.2.1.61 | WP_011818951.1 | -
Enoyl-[acyl-carrier-protein] reductase (NADPH) (n-C18:1) | H+ + NADPH + Trans-3-cis-11-vacceoyl-[acyl-carrier protein] -> NADP+ + Cis-octadec-11-enoyl-[acyl-carrier protein] (n-C18:1) | cytosol | 1.3.1.10 | WP_011817774.1 | -
Acyl-[acyl-carrier-protein] synthetase  (n-C16:0) | Acyl carrier protein + ATP + Hexadecanoate (n-C16:0) -> AMP + Palmitoyl-ACP (n-C16:0ACP) + Diphosphate | cytosol | 6.2.1.20 | WP_002808065.1 and WP_011818645.1 | -
Acyl-[acyl-carrier-protein] synthetase  (n-C16:1) | Acyl carrier protein + ATP + Hexadecenoate (n-C16:1) -> AMP + Cis-hexadec-9-enoyl-[acyl-carrier protein] (n-C16:1) + Diphosphate | cytosol | - | WP_002808065.1 and WP_011818645.1 | -
Acyl-[acyl-carrier-protein] synthetase  (n-C18:1) | Acyl carrier protein + ATP + Octadecenoate (n-C18:1) -> AMP + Cis-octadec-11-enoyl-[acyl-carrier protein] (n-C18:1) + Diphosphate | cytosol | - | WP_002808065.1 and WP_011818645.1 | -
Acyl-[acyl-carrier-protein] synthetase  (n-C18:0) | Acyl carrier protein + ATP + Octadecanoate (n-C18:0) -> AMP + Octadecanoyl-ACP (n-C18:0ACP) + Diphosphate | cytosol | 6.2.1.20 | WP_002808065.1 and WP_011818645.1 | -
Acyl-[acyl-carrier-protein] synthetase  (n-C12:0) | Acyl carrier protein + ATP + Dodecanoate (n-C12:0) -> AMP + Dodecanoyl-ACP (n-C12:0ACP) + Diphosphate | cytosol | 6.2.1. | WP_002808065.1 and WP_011818645.1 | -
Acyl-[acyl-carrier-protein] synthetase  (n-C10:0) | Acyl carrier protein + ATP + Decanoate (n-C10:0) -> AMP + Decanoyl-ACP (n-C10:0ACP) + Diphosphate | cytosol | 6.2.1.20 | WP_002808065.1 and WP_011818645.1 | -
Fatty-acyl-ACP hydrolase | Decanoyl-ACP (n-C10:0ACP) + H2O -> Acyl carrier protein + Decanoate (n-C10:0) + H+ | cytosol | 3.1.2.21 | - | -
Acyl-[acyl-carrier-protein] synthetase  (n-C8:0) | Acyl carrier protein + ATP + Octanoate (n-C8:0) -> AMP + Octanoyl-ACP (n-C8:0ACP) + Diphosphate | cytosol | 6.2.1. | WP_002808065.1 and WP_011818645.1 | -
Fatty-acyl-ACP hydrolase | H2O + Octanoyl-ACP (n-C8:0ACP) -> Acyl carrier protein + H+ + Octanoate (n-C8:0) | cytosol | 3.1.2.21 | - | -
Trans-2-decenoyl-ACP isomerase | Trans-Dec-2-enoyl-[acyl-carrier protein] <-> Cis-dec-3-enoyl-[acyl-carrier protein] (n-C10:1) | cytosol | - | - | -
3-oxoacyl-[acyl-carrier-protein] synthase (n-C12:1) | Cis-dec-3-enoyl-[acyl-carrier protein] (n-C10:1) + H+ + Malonyl-[acyl-carrier protein] -> 3-oxo-cis-dodec-5-enoyl-[acyl-carrier protein] + Acyl carrier protein + CO2 | cytosol | 2.3.1.41 | WP_011819221.1 | -
3-oxoacyl-[acyl-carrier-protein] reductase (n-C12:1) | 3-oxo-cis-dodec-5-enoyl-[acyl-carrier protein] + H+ + NADPH -> (R)-3-hydroxy-cis-dodec-5-enoyl-[acyl-carrier protein] + NADP+ | cytosol | 1.1.1.100 | WP_011817876.1 or WP_011818205.1 | -
3-hydroxyacyl-[acyl-carrier-protein] dehydratase (n-C12:1) | (R)-3-hydroxy-cis-dodec-5-enoyl-[acyl-carrier protein] -> H2O + Trans-3-cis-5-dodecenoyl-[acyl-carrier protein] | cytosol | 4.2.1.61 | WP_011818951.1 | -
Enoyl-[acyl-carrier-protein] reductase (NADPH) (n-C12:1) | H+ + NADPH + Trans-3-cis-5-dodecenoyl-[acyl-carrier protein] -> Cis-dodec-5-enoyl-[acyl-carrier protein] (n-C12:1) + NADP+ | cytosol | 1.3.1.10 | WP_011817774.1 | -
3-oxoacyl-[acyl-carrier-protein] synthase (n-C14:1) | Cis-dodec-5-enoyl-[acyl-carrier protein] (n-C12:1) + H+ + Malonyl-[acyl-carrier protein] -> 3-oxo-cis-myristol-7-eoyl-[acyl-carrier protein] + Acyl carrier protein + CO2 | cytosol | 2.3.1.41 | WP_011819221.1 | -
3-oxoacyl-[acyl-carrier-protein] reductase (n-C14:1) | 3-oxo-cis-myristol-7-eoyl-[acyl-carrier protein] + H+ + NADPH -> (R)-3-hydroxy-cis-myristol-7-eoyl-[acyl-carrier protein] + NADP+ | cytosol | 1.1.1.100 | WP_011817876.1 or WP_011818205.1 | -
3-hydroxyacyl-[acyl-carrier-protein] dehydratase (n-C14:1) | (R)-3-hydroxy-cis-myristol-7-eoyl-[acyl-carrier protein] -> H2O + Trans-3-cis-7-myristoleoyl-[acyl-carrier protein] | cytosol | 4.2.1.61 | WP_011818951.1 | -
Enoyl-[acyl-carrier-protein] reductase (NADPH) (n-C14:1) | H+ + NADPH + Trans-3-cis-7-myristoleoyl-[acyl-carrier protein] -> NADP+ + Cis-tetradec-7-enoyl-[acyl-carrier protein] (n-C14:1) | cytosol | 1.3.1.10 | WP_011817774.1 | -
D-alanine-D-alanine ligase (reversible) | 2 D-Alanine + ATP <-> ADP + D-Alanyl-D-alanine + H+ + Phosphate | cytosol | 6.3.2.4 | WP_011818924.1 | -
UDP-N-acetylmuramoyl-L-alanyl-D-glutamyl-meso-2,6-diaminopimeloyl-D-alanyl-D-alanine synthetase | D-Alanyl-D-alanine + ATP + UDP-N-acetylmuramoyl-L-alanyl-D-gamma-glutamyl-meso-2,6-diaminopimelate -> ADP + H+ + Phosphate + UDP-N-acetylmuramoyl-L-alanyl-D-glutamyl-meso-2,6-diaminopimeloyl-D-alanyl-D-alanine | cytosol | 6.3.2.10 | WP_011818114.1 | -
Phospho-N-acetylmuramoyl-pentapeptide-transferase (meso-2,6-diaminopimelate) | Undecaprenyl phosphate + UDP-N-acetylmuramoyl-L-alanyl-D-glutamyl-meso-2,6-diaminopimeloyl-D-alanyl-D-alanine -> Undecaprenyl-diphospho-N-acetylmuramoyl-L-alanyl-D-glutamyl-meso-2,6-diaminopimeloyl-D-alanyl-D-alanine + UMP | cytosol | 2.7.8.13 | WP_041484579.1 | -
UDP-N-acetylglucosamine-N-acetylmuramyl-(pentapeptide)pyrophosphoryl-undecaprenol N-acetylglucosamine transferase | UDP-N-acetyl-D-glucosamine + Undecaprenyl-diphospho-N-acetylmuramoyl-L-alanyl-D-glutamyl-meso-2,6-diaminopimeloyl-D-alanyl-D-alanine -> H+ + Undecaprenyl-diphospho-N-acetylmuramoyl-(N-acetylglucosamine)-L-ala-D-glu-meso-2,6-diaminopimeloyl-D-ala-D-ala + UDP | cytosol | 2.4.1.227 | WP_011817690.1 | -
PBP substrate translocator | Undecaprenyl-diphospho-N-acetylmuramoyl-(N-acetylglucosamine)-L-ala-D-glu-meso-2,6-diaminopimeloyl-D-ala-D-ala [cytosol] <-> Undecaprenyl-diphospho-N-acetylmuramoyl-(N-acetylglucosamine)-L-ala-D-glu-meso-2,6-diaminopimeloyl-D-ala-D-ala [extracellular space] | several | - | - | -
Murein polymerizing transglycosylase 2 (three linked units) | Two linked disacharide pentapeptide murein units (uncrosslinked, middle of chain) + Undecaprenyl-diphospho-N-acetylmuramoyl-(N-acetylglucosamine)-L-ala-D-glu-meso-2,6-diaminopimeloyl-D-ala-D-ala -> H+ + Three linked disacharide pentapeptide murein units (uncrosslinked, middle of chain) + Undecaprenyl diphosphate | extracellular space | - | WP_011817938.1 | -
Murein crosslinking transpeptidase 1A:(A2pm->D-ala) (periplasm) | Three linked disacharide pentapeptide murein units (uncrosslinked, middle of chain) -> 2 D-Alanine + Three disacharide linked murein units (pentapeptide crosslinked tetrapeptide (A2pm->D-ala) tetrapeptide corsslinked tetrapeptide (A2pm->D-ala)) (middle of chain) | extracellular space | - | WP_011817938.1 | -
Murein polymerizing transglycosylase | 2 Undecaprenyl-diphospho-N-acetylmuramoyl-(N-acetylglucosamine)-L-ala-D-glu-meso-2,6-diaminopimeloyl-D-ala-D-ala -> 2 H+ + Two linked disacharide pentapeptide murein units (uncrosslinked, middle of chain) + 2 Undecaprenyl diphosphate | extracellular space | - | WP_011817938.1 | -
Murein crosslinking transpeptidase 1A:(A2pm->D-ala) (periplasm) | Two linked disacharide pentapeptide murein units (uncrosslinked, middle of chain) -> D-Alanine + Two disacharide linked murein units, pentapeptide crosslinked tetrapeptide (A2pm->D-ala) (middle of chain) | extracellular space | - | WP_011817938.1 | -
Murein crosslinking transpeptidase 1B:(A2pm->A2pm) (periplasm) | Two linked disacharide pentapeptide murein units (uncrosslinked, middle of chain) -> D-Alanyl-D-alanine + Two disacharide linked murein units, pentapeptide corsslinked tripeptide (A2pm->A2pm) (middle of chain) | extracellular space | - | WP_011817938.1 | -
Fatty-acid-CoA thioesterase (hexadecanoate) | H2O + Palmitoyl-CoA (n-C16:0CoA) -> CoA + H+ + Hexadecanoate (n-C16:0) | cytosol | 3.1.2.22 | - | -
Fatty-acid-CoA ligase (tetradecenoate transport via vectoral Co-A coupling) | ATP [cytosol] + CoA [cytosol] + H+ [periplasm] + Tetradecenoate (n-C14:1) [periplasm] -> AMP [cytosol] + H+ [cytosol] + Diphosphate [cytosol] + Tetradecenoyl-CoA (n-C14:1CoA) [cytosol] | several | - | - | -
Fatty-acid-CoA thioesterase (tetradecenoate) | H2O + Tetradecenoyl-CoA (n-C14:1CoA) -> CoA + H+ + Tetradecenoate (n-C14:1) | cytosol | - | - | -
Fatty-acid-CoA ligase (hexadecenoate transport via vectoral Co-A coupling) | ATP [cytosol] + CoA [cytosol] + H+ [periplasm] + Hexadecenoate (n-C16:1) [periplasm] -> AMP [cytosol] + H+ [cytosol] + Hexadecenoyl-CoA (n-C16:1CoA) [cytosol] + Diphosphate [cytosol] | several | - | - | -
Fatty-acid-CoA thioesterase (hexadecenoate) | H2O + Hexadecenoyl-CoA (n-C16:1CoA) -> CoA + H+ + Hexadecenoate (n-C16:1) | cytosol | - | - | -
Glucosamine-1-phosphate N-acetyltransferase | Acetyl-CoA + D-Glucosamine 1-phosphate -> N-Acetyl-D-glucosamine 1-phosphate + CoA + H+ | cytosol | 2.3.1.157 | WP_011818115.1 or WP_011818833.1 or WP_011818860.1 | -
UDP-N-acetylglucosamine diphosphorylase | N-Acetyl-D-glucosamine 1-phosphate + H+ + UTP -> Diphosphate + UDP-N-acetyl-D-glucosamine | cytosol | 2.7.7.23 | WP_011818115.1 or WP_011818833.1 or WP_011818860.1 | -
UDP-N-acetylglucosamine 1-carboxyvinyltransferase | Phosphoenolpyruvate + UDP-N-acetyl-D-glucosamine -> Phosphate + UDP-N-acetyl-3-O-(1-carboxyvinyl)-D-glucosamine | cytosol | 2.5.1.7 | WP_011818918.1 | -
UDP-N-acetylenolpyruvoylglucosamine reductase | H+ + NADPH + UDP-N-acetyl-3-O-(1-carboxyvinyl)-D-glucosamine -> NADP+ + UDP-N-acetylmuramate | cytosol | 1.3.1.98 | WP_011817498.1 | -
UDP-N-acetylmuramoyl-L-alanine synthetase | L-Alanine + ATP + UDP-N-acetylmuramate -> ADP + H+ + Phosphate + UDP-N-acetylmuramoyl-L-alanine | cytosol | 6.3.2.8 | WP_041484493.1 | -
UDP-N-acetylmuramoyl-L-alanyl-D-glutamate synthetase | ATP + D-Glutamate + UDP-N-acetylmuramoyl-L-alanine -> ADP + H+ + Phosphate + UDP-N-acetylmuramoyl-L-alanyl-D-glutamate | cytosol | 6.3.2.9 | WP_011818980.1 | -
UDP-N-acetylmuramoyl-L-alanyl-D-glutamyl-meso-2,6-diaminopimelate synthetase | Meso-2,6-Diaminoheptanedioate + ATP + UDP-N-acetylmuramoyl-L-alanyl-D-glutamate -> ADP + H+ + Phosphate + UDP-N-acetylmuramoyl-L-alanyl-D-gamma-glutamyl-meso-2,6-diaminopimelate | cytosol | 6.3.2.13 | WP_011817922.1 | -
Alpha-D-glucose cytidylyltransferase | CTP + D-Glucose 1-phosphate + H+ <-> Diphosphate + CDP-glucose | cytosol | 2.7.7.33 | WP_011818828.1 | -
CDP glucose 4 6 dehydratase | CDP-glucose -> H2O + CDP-4-dehydro-6-deoxy-D-glucose | cytosol | 4.2.1.45 | - | -
CDP 4 dehydro 6 deoxyglucose reductase | H+ + NADH + CDP-4-dehydro-6-deoxy-D-glucose -> H2O + NAD+ + CDP-4-dehydro-3-6-dideoxy-D-glucose | cytosol | - | - | -
CDP abequose synthase | H+ + NADH + CDP-4-dehydro-3-6-dideoxy-D-glucose -> NAD+ + CDP-abequose | cytosol | - | - | -
Glucose-1-phosphate thymidylyltransferase | DTTP + D-Glucose 1-phosphate + H+ -> DTDPglucose + Diphosphate | cytosol | 2.7.7.24 | WP_011818828.1 | -
DTDPglucose 4,6-dehydratase | DTDPglucose -> DTDP-4-dehydro-6-deoxy-D-glucose + H2O | cytosol | 4.2.1.46 | WP_011817506.1 or WP_011818863.1 or WP_011818873.1 | -
DTDP-4-dehydrorhamnose 3,5-epimerase | DTDP-4-dehydro-6-deoxy-D-glucose -> DTDP-4-dehydro-6-deoxy-L-mannose | cytosol | 5.1.3.13 | WP_041484556.1 | -
DTDP-4-dehydrorhamnose reductase | DTDP-4-dehydro-6-deoxy-L-mannose + H+ + NADPH -> DTDP-L-rhamnose + NADP+ | cytosol | 1.1.1.133 | - | -
UTP-glucose-1-phosphate uridylyltransferase (irreversible) | D-Glucose 1-phosphate + H+ + UTP -> Diphosphate + UDPglucose | cytosol | 2.7.7.9 | - | -
UDPglucose 6-dehydrogenase | H2O + 2 NAD+ + UDPglucose -> 3 H+ + 2 NADH + UDP-D-glucuronate | cytosol | 1.1.1.22 | WP_011818811.1 | -
Glutamine-fructose-6-phosphate transaminase | D-Fructose 6-phosphate + L-Glutamine -> D-Glucosamine 6-phosphate + L-Glutamate | cytosol | 2.6.1.16 | WP_011819220.1 | -
Phosphoglucosamine mutase | D-Glucosamine 1-phosphate <-> D-Glucosamine 6-phosphate | cytosol | 5.4.2.10 | WP_011817735.1 | -
Glutamate racemase | D-Glutamate <-> L-Glutamate | cytosol | 5.1.1.3 | WP_011818121.1 | -
Myo-inositol 1-phosphatase | H2O + 1D-myo-Inositol 1-phosphate -> Myo-Inositol + Phosphate | cytosol | 3.1.3.25 | WP_011818401.1 | -
O-antigen Acetyl-Transferase | Acetyl-CoA + Undecaprenyl diphosphate galactose-rhamnose-mannose-abequose -> CoA + Undecaprenyl diphosphate galactose-rhamnose-mannose-abequose-acetyl | cytosol | - | - | -
Undecaprenyl-diphosphatase | H2O + Undecaprenyl diphosphate -> H+ + Phosphate + Undecaprenyl phosphate | cytosol | - | WP_041484601.1 | -
GDP-mannose phyrophosphatase | GDP-D-mannose + H2O -> GMP + 2 H+ + D-Mannose 1-phosphate | cytosol | 3.6.1.21 | - | -
Mannose-1-phosphate guanylyltransferase (GDP) | GDP + H+ + D-Mannose 1-phosphate -> GDP-D-mannose + Phosphate | cytosol | 2.7.7.22 | WP_011818819.1 or WP_011818860.1 | -